L-leucine biosynthesis in Zoogloea oleivorans

Class: Amino-acid biosynthesis. Proteins placed by automatic annotation (unreviewed entries).

Sub-pathway: L-leucine from 3-methyl-2-oxobutanoate
Step 1 of 4: 2-isopropylmalate synthase (EC 2.3.3.13). Genes: leuA (ETQ85_16570, A0A6C2CKF2), leuA (ETQ85_08510, A0A6C2D272)
  3-methyl-2-oxobutanoate + acetyl-CoA + H2O = (2S)-2-isopropylmalate + CoA + H(+) [RHEA:21524]
Step 2 of 4: 3-isopropylmalate dehydratase (EC 4.2.1.33). Genes: leuD (ETQ85_08285, A0A6C2D0K7), leuC (ETQ85_08290, A0A6C2D2Q4)
  (2R,3S)-3-isopropylmalate = (2S)-2-isopropylmalate [RHEA:32287]
Step 3 of 4: 3-isopropylmalate dehydrogenase (EC 1.1.1.85). Genes: leuB (ETQ85_08280, A0A6C2D0N8)
  (2R,3S)-3-isopropylmalate + NAD(+) = 4-methyl-2-oxopentanoate + CO2 + NADH [RHEA:32271]
Step 4 of 4: branched-chain-amino-acid transaminase (EC 2.6.1.42). Genes: ilvE (ETQ85_04705, A0A6C2D4C0)
  L-leucine + 2-oxoglutarate = 4-methyl-2-oxopentanoate + L-glutamate [RHEA:18321]
  L-isoleucine + 2-oxoglutarate = (S)-3-methyl-2-oxopentanoate + L-glutamate [RHEA:24801]
  L-valine + 2-oxoglutarate = 3-methyl-2-oxobutanoate + L-glutamate [RHEA:24813]
